Organism: Frigidibacter mobilis. Proteins placed by automatic annotation (unreviewed entries).

Sub-pathway: D-glyceraldehyde 3-phosphate and glycerone phosphate from D-glucose
Step 2 of 4: glucose-6-phosphate isomerase (EC 5.3.1.9). Genes: pgi (AKL17_2490, A0A159Z3Q5)
  alpha-D-glucose 6-phosphate = beta-D-fructose 6-phosphate [RHEA:11816]
Step 4 of 4: fructose-bisphosphate aldolase (EC 4.1.2.13). Genes: AKL17_0213 (A0A159YYH8)
  beta-D-fructose 1,6-bisphosphate = D-glyceraldehyde 3-phosphate + dihydroxyacetone phosphate [RHEA:14729]

Sub-pathway: D-glyceraldehyde 3-phosphate from glycerone phosphate
Step 1 of 1: triose-phosphate isomerase (EC 5.3.1.1). Genes: tpiA (AKL17_1764, A0A159Z1Z1)
  D-glyceraldehyde 3-phosphate = dihydroxyacetone phosphate [RHEA:18585]

Sub-pathway: pyruvate from D-glyceraldehyde 3-phosphate
Step 2 of 5: phosphoglycerate kinase (EC 2.7.2.3). Genes: pgk (AKL17_1686, A0A159Z3V7)
  (2R)-3-phosphoglycerate + ATP = (2R)-3-phospho-glyceroyl phosphate + ADP [RHEA:14801]
Step 3 of 5: phosphoglycerate mutase (2,3-diphosphoglycerate-dependent) (EC 5.4.2.11); phosphoglycerate mutase (2,3-diphosphoglycerate-independent) (EC 5.4.2.12). Genes: gpmI (AKL17_0132, A0A159Z0J5)
  (2R)-2-phosphoglycerate = (2R)-3-phosphoglycerate [RHEA:15901]
Step 4 of 5: phosphopyruvate hydratase (EC 4.2.1.11). Genes: eno (AKL17_1692, A0A159Z3Z0)
  (2R)-2-phosphoglycerate = phosphoenolpyruvate + H2O [RHEA:10164]
Step 5 of 5: pyruvate kinase (EC 2.7.1.40). Genes: AKL17_3591 (A0A159Z675), AKL17_3494 (A0A159Z7W6)
  pyruvate + ATP = phosphoenolpyruvate + ADP + H(+) [RHEA:18157]

Pathway: glycolysis (carbohydrate degradation) in Frigidibacter mobilis.
